MapMan bin: Protein biosynthesis > organelle machinery > plastidial ribosome > small ribosomal subunit proteome > component psRPS19
Species: Hordeum vulgare
Database: MapMan bin assignment (PLAZA 5.0)
Identifier: 17.7.2.2.19
Parent bin: Protein biosynthesis > organelle machinery > plastidial ribosome > small ribosomal subunit proteome

Genes assigned to this bin (2):
- Horvu_MOREX_5H01G017200
- Horvu_MOREX_2H01G371600
